Pathway: Protein export - Microbacterium jiangjiandongii
KEGG pathway mji03060
Organism: Microbacterium jiangjiandongii (Prokaryotes > Bacteria > Actinomycetota > Microbacterium)
Genes are placed on KEGG's reference pathway by orthology. The organism may not use every step.
Only part of this genome's gene assignments is listed here.
Class: Genetic Information Processing > Folding, sorting and degradation

Genes
* ffs (QNO14_11050): signal recognition particle 4.5S RNA [K01983]
* secA (QNO14_03480): preprotein translocase subunit SecA [K03070; EC 7.4.2.8]
* secE (QNO14_11635): preprotein translocase subunit SecE [K03073]
* secF (QNO14_06325): preprotein translocase subunit SecF [K03074]
* secG (QNO14_05575): preprotein translocase subunit SecG [K03075]
* secY (QNO14_01935): preprotein translocase subunit SecY [K03076]
* lepB (QNO14_07805): signal peptidase I [K03100; EC 3.4.21.89]
* lspA (QNO14_05300): signal peptidase II [K03101; EC 3.4.23.36]
* ffh (QNO14_07850): signal recognition particle subunit SRP54 [K03106; EC 3.6.5.4]
* ftsY (QNO14_07865): fused signal recognition particle receptor [K03110]
* tatA (QNO14_05915): sec-independent protein translocase protein TatA [K03116]
* tatC (QNO14_05920): sec-independent protein translocase protein TatC [K03118]
